Acylglycerides metabolism in Haemonchus contortus
Subsystem of L3_c (haecon-GEM), a genome-scale metabolic model of Haemonchus contortus. It holds 4 reactions and 14 genes.

reaction | equation | compartment | EC | gene rule | PMID
MAR00604: ATP:1,2-diacylglycerol 3-phosphotransferase | 1,2-diacylglycerol-LD-TAG pool + ATP -> ADP + H+ + phosphatidate-LD-TAG pool | cytosol | 2.7.1.107 | V3C99_001484 or V3C99_007868 or V3C99_011050 or V3C99_017350 or V3C99_018886 | -
MAR00605: acyl-CoA:1,2-diacyl-sn-glycerol O-acyltransferase | 1,2-diacylglycerol-LD-TAG pool + acyl-CoA pool -> CoA + TAG-LD pool | cytosol | 2.3.1.20, 2.3.1.22 | V3C99_004067 or V3C99_016263 or V3C99_017008 | -
MAR00670: 1,2-diacyl-sn-glycerol acylhydrolase | 1,2-diacylglycerol-LD-PE pool + H2O -> 1-acylglycerol-LD-PE pool + H+ + fatty acid pool | cytosol | 3.1.1.3 | V3C99_000186 or V3C99_000993 or V3C99_012787 or V3C99_014168 or V3C99_017770 | -
MAR07588: Acyl-CoA:glycerone-phosphate O-acyltransferase | DHAP + acyl-CoA pool -> acylglycerone-phosphate + CoA | cytosol | 2.3.1.42 | V3C99_012221 | -

Genes: V3C99_001484, V3C99_007868, V3C99_011050, V3C99_017350, V3C99_018886, V3C99_004067, V3C99_016263, V3C99_017008, V3C99_000186, V3C99_000993, V3C99_012787, V3C99_014168, V3C99_017770, V3C99_012221